AGORA2 Dehalobacterium formicoaceticum DMC: Unassigned
Organism: Dehalobacterium formicoaceticum DMC
5 reactions and 3 genes.

1. Oxaloacetate Decarboxylase, EC 1.1.1.38, 1.1.1.40, 4.1.1.-, 4.1.1.3
   H+ + Oxaloacetate → CO2 + Pyruvate  (cytosol)
   Genes: CEQ75_RS15945

2. Propanoate:CoA ligase (AMP-forming) irreversible
   ATP + H+ + Propionate → Propinol adenylate + Diphosphate  (cytosol)
   Genes: CEQ75_RS16135

3. Propinol Adenylate:Coa Ligase (AMP-Forming) Ec:6.2.1.17 Ec:6.2.1.1
   Propinol adenylate + CoA ⇌ AMP + H+ + Propanoyl-CoA  (cytosol)
   Genes: CEQ75_RS16135

4. Isocitrate:NADP+ Oxidoreductase (Decarboxylating) Ec:1.1.1.42
   Isocitrate + NADP+ ⇌ oxalatosuccinate(3-) + H+ + NADPH  (cytosol)
   Genes: CEQ75_RS08340

5. Oxalosuccinate:NADP+ Oxidoreductase (Decarboxylating) Ec:1.1.1.42
   oxalatosuccinate(3-) + H+ → 2-Oxoglutarate + CO2  (cytosol)
   Genes: CEQ75_RS08340

Genes: CEQ75_RS15945, CEQ75_RS08340, CEQ75_RS16135